L-histidine biosynthesis in Desulfonema ishimotonii

Class: Amino-acid biosynthesis. Proteins placed by automatic annotation (unreviewed entries).

Sub-pathway: L-histidine from 5-phospho-alpha-D-ribose 1-diphosphate
Step 1 of 9: ATP phosphoribosyltransferase (EC 2.4.2.17). Genes: hisG (DENIS_3988, A0A401G198)
  1-(5-phospho-beta-D-ribosyl)-ATP + diphosphate = 5-phospho-alpha-D-ribose 1-diphosphate + ATP [RHEA:18473]
Step 3 of 9: phosphoribosyl-AMP cyclohydrolase (EC 3.5.4.19); phosphoribosyl-ATP diphosphatase (EC 3.6.1.31). Genes: hisI (DENIS_3989, A0A401G1A8)
  1-(5-phospho-beta-D-ribosyl)-5'-AMP + H2O = 1-(5-phospho-beta-D-ribosyl)-5-[(5-phospho-beta-D-ribosylamino)methylideneamino]imidazole-4-carboxamide [RHEA:20049]
  1-(5-phospho-beta-D-ribosyl)-ATP + H2O = 1-(5-phospho-beta-D-ribosyl)-5'-AMP + diphosphate + H(+) [RHEA:22828]
Step 4 of 9: 1-(5-phosphoribosyl)-5-[(5-phosphoribosylamino)methylideneamino]imidazole-4-carboxamide isomerase (EC 5.3.1.16). Genes: hisA (DENIS_1018, A0A401FSY6)
  1-(5-phospho-beta-D-ribosyl)-5-[(5-phospho-beta-D-ribosylamino)methylideneamino]imidazole-4-carboxamide = 5-[(5-phospho-1-deoxy-D-ribulos-1-ylimino)methylamino]-1-(5-phospho-beta-D-ribosyl)imidazole-4-carboxamide [RHEA:15469]
Step 5 of 9: imidazole glycerol-phosphate synthase (EC 4.3.2.10); glutaminase (EC 3.5.1.2). Genes: hisH (DENIS_4613, A0A401G3B6)
  5-[(5-phospho-1-deoxy-D-ribulos-1-ylimino)methylamino]-1-(5-phospho-beta-D-ribosyl)imidazole-4-carboxamide + L-glutamine = D-erythro-1-(imidazol-4-yl)glycerol 3-phosphate + 5-amino-1-(5-phospho-beta-D-ribosyl)imidazole-4-carboxamide + L-glutamate + H(+) [RHEA:24793]
  L-glutamine + H2O = L-glutamate + NH4(+) [RHEA:15889]
Step 7 of 9: histidinol-phosphate transaminase (EC 2.6.1.9). Genes: hisC (DENIS_0461, A0A401FRC9)
  L-histidinol phosphate + 2-oxoglutarate = 3-(imidazol-4-yl)-2-oxopropyl phosphate + L-glutamate [RHEA:23744]
Step 8 of 9: histidinol-phosphatase (EC 3.1.3.15). Genes: DENIS_2242 (A0A401FWB5), DENIS_5150 (A0A401G4H3)
  L-histidinol phosphate + H2O = L-histidinol + phosphate [RHEA:14465]
Step 9 of 9: histidinol dehydrogenase (EC 1.1.1.23). Genes: hisD (DENIS_2003, A0A401FVR5)
  L-histidinol + 2 NAD(+) + H2O = L-histidine + 2 NADH + 3 H(+) [RHEA:20641]

Not placed at a step:
Other members. Genes: DENIS_1015 (A0A401FSW3), DENIS_1016 (A0A401FSZ3)
